Pathway: beta-Alanine metabolism - Felis catus (domestic cat)
KEGG pathway fca00410
Organism: Felis catus (domestic cat) (Eukaryotes > Animals > Mammals > Carnivora)
Projected from a reference pathway through KEGG orthologs, so not all of it need apply to this organism.
Class: Metabolism > Metabolism of other amino acids

Pyrimidine degradation, uracil => beta-alanine, thymine => 3-aminoisobutanoate (module M00046, complete in this genome):
1. Uracil <=> 5,6-Dihydrouracil. 5,6-Dihydrouracil + NADP+ <=> Uracil + NADPH + H+ (R00978, EC 1.3.1.2). Catalysed by dihydropyrimidine dehydrogenase (NADP+): DPYD (101084380).
2. 5,6-Dihydrouracil <=> 3-Ureidopropionate. 5,6-Dihydrouracil + H2O <=> 3-Ureidopropionate (R02269, EC 3.5.2.2). Catalysed by dihydropyrimidinase: DPYS (101085020).
3. 3-Ureidopropionate <=> beta-Alanine. 3-Ureidopropionate + H2O <=> beta-Alanine + CO2 + Ammonia (R00905, EC 3.5.1.6). Catalysed by beta-ureidopropionase: UPB1 (101081004).
4. New starting compound: Thymine => (R)-5,6-Dihydrothymine. (R)-5,6-Dihydrothymine + NADP+ <=> Thymine + NADPH + H+ (R01415, EC 1.3.1.2). Catalysed by dihydropyrimidine dehydrogenase (NADP+): DPYD.
5. (R)-5,6-Dihydrothymine => (R)-3-Ureidoisobutyrate. (R)-5,6-Dihydrothymine + H2O <=> (R)-3-Ureidoisobutyrate (R03055, EC 3.5.2.2). Catalysed by dihydropyrimidinase: DPYS.
6. (R)-3-Ureidoisobutyrate => (R)-3-Amino-2-methylpropanoate. (R)-3-Ureidoisobutyrate + H2O <=> (R)-3-Amino-2-methylpropanoate + CO2 + Ammonia (R04666, EC 3.5.1.6). Catalysed by beta-ureidopropionase: UPB1.

Malonate semialdehyde pathway, propanoyl-CoA => acetyl-CoA (module M00013, partly present):
1. Propanoyl-CoA <=> Propenoyl-CoA. Electron-transferring flavoprotein + Propanoyl-CoA <=> Reduced electron-transferring flavoprotein + Propenoyl-CoA (R04432, EC 1.3.8.1). Catalysed by butyryl-CoA dehydrogenase: ACADS (101082442). Alternatively: Propanoyl-CoA + Oxygen <=> Propenoyl-CoA + Hydrogen peroxide (R12356, EC 1.3.3.6). Catalysed by acyl-CoA oxidase: ACOX3 (101088745), ACOX1 (101082279).
2. Propenoyl-CoA <=> 3-Hydroxypropionyl-CoA. 3-Hydroxypropionyl-CoA <=> Propenoyl-CoA + H2O (R03045, EC 4.2.1.17). Catalysed by enoyl-CoA hydratase: ECHS1 (101089898); enoyl-CoA hydratase / 3-hydroxyacyl-CoA dehydrogenase / 3,2-trans-enoyl-CoA isomerase: EHHADH (101083876); enoyl-CoA hydratase / long-chain 3-hydroxyacyl-CoA dehydrogenase: HADHA (101084701).
3. 3-Hydroxypropionyl-CoA <=> 3-Hydroxypropanoate. 3-Hydroxypropanoate + CoA <=> 3-Hydroxypropionyl-CoA + H2O (R03158, EC 3.1.2.4). Catalysed by 3-hydroxyisobutyryl-CoA hydrolase: HIBCH (101081824).
4. 3-Hydroxypropanoate <=> 3-Oxopropanoate. Reaction R01608. No gene is listed for this step.
5. 3-Oxopropanoate => Acetyl-CoA. 3-Oxopropanoate + CoA + NAD+ <=> Acetyl-CoA + CO2 + NADH + H+ (R00705, EC 1.2.1.18, 1.2.1.27). Catalysed by malonate-semialdehyde dehydrogenase (acetylating) / methylmalonate-semialdehyde dehydrogenase: ALDH6A1 (101090776). Alternatively: 3-Oxopropanoate + CoA + NADP+ <=> Acetyl-CoA + CO2 + NADPH + H+ (R00706, EC 1.2.1.18). Catalysed by malonate-semialdehyde dehydrogenase (acetylating) / methylmalonate-semialdehyde dehydrogenase: ALDH6A1.

Further reactions:
- beta-Alanine <=> 3-Oxopropanoate. beta-Alanine + 2-Oxoglutarate <=> 3-Oxopropanoate + L-Glutamate (R00908, EC 2.6.1.19). Catalysed by 4-aminobutyrate aminotransferase / (S)-3-amino-2-methylpropionate transaminase: ABAT (101089064).
- beta-Alanine <=> beta-Alanyl-L-lysine. ATP + L-Lysine + beta-Alanine <=> ADP + Orthophosphate + beta-Alanyl-L-lysine (R00910, EC 6.3.2.11). Catalysed by carnosine synthase: CARNS1 (101080661).
- beta-Alanine => beta-Alanyl-L-arginine. ATP + L-Arginine + beta-Alanine <=> ADP + Orthophosphate + beta-Alanyl-L-arginine (R00912, EC 6.3.2.11). Catalysed by carnosine synthase: CARNS1.
- beta-Alanine => Carnosine. ATP + L-Histidine + beta-Alanine <=> ADP + Orthophosphate + Carnosine (R01164, EC 6.3.2.11). Catalysed by carnosine synthase: CARNS1.
- Carnosine => beta-Alanine + L-Histidine. Carnosine + H2O <=> beta-Alanine + L-Histidine (R01166, EC 3.4.13.18, 3.4.13.20). Catalysed by beta-Ala-His dipeptidase: CNDP1 (101099503); cytosolic nonspecific dipeptidase: CNDP2 (101095774).
- beta-Alanine => beta-Alanyl-N(pi)-methyl-L-histidine. ATP + N(pi)-Methyl-L-histidine + beta-Alanine <=> ADP + Orthophosphate + beta-Alanyl-N(pi)-methyl-L-histidine (R03286, EC 6.3.2.11). Catalysed by carnosine synthase: CARNS1.
- beta-Alanyl-N(pi)-methyl-L-histidine => beta-Alanine. beta-Alanyl-N(pi)-methyl-L-histidine + H2O <=> beta-Alanine + N(pi)-Methyl-L-histidine (R03288, EC 3.4.13.20). Catalysed by beta-Ala-His dipeptidase: CNDP1.
- L-Aspartate => beta-Alanine. L-Aspartate <=> beta-Alanine + CO2 (R00489, EC 4.1.1.11, 4.1.1.15). Catalysed by glutamate decarboxylase: GAD1 (493699), GAD2 (101082244), 101089901; sulfinoalanine decarboxylase / aspartate 1-decarboxylase: GADL1 (101090963), CSAD (101099732).
- Malonyl-CoA => Acetyl-CoA. Malonyl-CoA <=> Acetyl-CoA + CO2 (R00233, EC 4.1.1.9). Catalysed by malonyl-CoA decarboxylase: MLYCD (101086616).
- Spermine => Spermidine + 3-Aminopropanal. Spermine + Oxygen + H2O <=> Spermidine + 3-Aminopropanal + Hydrogen peroxide (R09076, EC 1.5.3.16). Catalysed by spermine oxidase: SMOX (101084867).
- 3-Aminopropanal => beta-Alanine. 3-Aminopropanal + NAD+ + H2O <=> beta-Alanine + NADH + H+ (R00904, EC 1.2.1.3, 1.2.1.5). Catalysed by aldehyde dehydrogenase (NAD+): ALDH1B1 (101081838), ALDH2 (101082267), ALDH3A2 (101096617), ALDH16A1 (101082028); aldehyde dehydrogenase (NAD(P)+): ALDH3B1 (101094208), ALDH3A1 (101096364), 105259663; aldehyde dehydrogenase family 9 member A1: ALDH9A1 (101080506); aldehyde dehydrogenase family 7 member A1: ALDH7A1 (101086623).
- 4-Aminobutyraldehyde => 4-Aminobutanoate. 4-Aminobutyraldehyde + NAD+ + H2O <=> 4-Aminobutanoate + NADH + H+ (R02549, EC 1.2.1.3). Catalysed by aldehyde dehydrogenase (NAD+): ALDH1B1, ALDH2, ALDH3A2, ALDH16A1; aldehyde dehydrogenase family 9 member A1: ALDH9A1; aldehyde dehydrogenase family 7 member A1: ALDH7A1.
- 1,3-Diaminopropane => 3-Aminopropanal. 1,3-Diaminopropane + Oxygen + H2O <=> 3-Aminopropanal + Ammonia + Hydrogen peroxide (R03139, EC 1.4.3.21). Catalysed by primary-amine oxidase: AOC2 (101080592), 101093157.

Modules complete in this genome:
- Pyrimidine degradation, uracil => beta-alanine, thymine => 3-aminoisobutanoate (M00046)
